A KEGG organism pathway
Organism: Sphaerobacter thermophilus (Prokaryotes > Bacteria > Thermomicrobiota > Sphaerobacter)
The steps and any description are KEGG's general ones. This genome's genes are matched to them by orthology.

[Reactions]
Pyridoxine phosphate => Pyridoxal phosphate. Pyridoxine phosphate + Oxygen <=> Hydrogen peroxide + Pyridoxal phosphate (R00278, EC 1.4.3.5). Catalysed by pyridoxamine 5'-phosphate oxidase: Sthe_2419.
D-Ribose 5-phosphate + D-Glyceraldehyde 3-phosphate + L-Glutamine => Pyridoxal phosphate. D-Ribose 5-phosphate + D-Glyceraldehyde 3-phosphate + L-Glutamine <=> Pyridoxal phosphate + L-Glutamate + 3 H2O + Orthophosphate (R10089, EC 4.3.3.6). Catalysed by pyridoxal 5'-phosphate synthase pdxS subunit: Sthe_2224.
O-Phospho-4-hydroxy-L-threonine => 4-Hydroxy-L-threonine. O-Phospho-4-hydroxy-L-threonine + H2O <=> 4-Hydroxy-L-threonine + Orthophosphate (R05086, EC 4.2.3.1). Catalysed by threonine synthase: Sthe_0784, Sthe_1459, Sthe_2122, Sthe_2686, Sthe_3398.
Pyridoxine <=> Pyridoxal. Pyridoxine + Oxygen <=> Pyridoxal + Hydrogen peroxide (R01711, EC 1.4.3.5). Catalysed by pyridoxamine 5'-phosphate oxidase: Sthe_2419.
Pyridoxamine phosphate => Pyridoxal phosphate. Pyridoxamine phosphate + H2O + Oxygen <=> Pyridoxal phosphate + Ammonia + Hydrogen peroxide (R00277, EC 1.4.3.5). Catalysed by pyridoxamine 5'-phosphate oxidase: Sthe_2419.
Pyridoxamine <=> Pyridoxal. Pyridoxamine + H2O + Oxygen <=> Pyridoxal + Ammonia + Hydrogen peroxide (R01710, EC 1.4.3.5). Catalysed by pyridoxamine 5'-phosphate oxidase: Sthe_2419.

[Compounds on the reference map, across all species]
Pyridoxal phosphate; L-Glutamine; D-Ribose 5-phosphate; D-Glyceraldehyde 3-phosphate; Succinate semialdehyde; Pyridoxal; Glycolaldehyde; D-Erythrose 4-phosphate; Pyridoxine; Pyridoxamine; Pyridoxine phosphate; Pyridoxamine phosphate; 4-Pyridoxate; 4-Pyridoxolactone; 2-(Acetamidomethylene)succinate; 3-Hydroxy-2-methylpyridine-5-carboxylate; 4-Phospho-D-erythronate; 2-(Hydroxymethyl)-4-oxobutanoate; 3-Hydroxy-2-methylpyridine-4,5-dicarboxylate; 2-(Hydroxymethyl)-3-(acetamidomethylene)succinate; 3-Hydroxy-4-hydroxymethyl-2-methylpyridine-5-carboxylate; 2-Methyl-3-hydroxy-5-formylpyridine-4-carboxylate; Isopyridoxal; 5-Pyridoxolactone; 2-Oxo-3-hydroxy-4-phosphobutanoate; O-Phospho-4-hydroxy-L-threonine; 4-Hydroxy-L-threonine; 2-Amino-3-oxo-4-phosphonooxybutyrate; 3-Amino-2-oxopropyl phosphate

This pathway is Vitamin B6 metabolism - Sphaerobacter thermophilus.
KEGG pathway sti00750
Class: Metabolism > Metabolism of cofactors and vitamins

[Related pathways]
Glycolysis / Gluconeogenesis; Pentose phosphate pathway; Glyoxylate and dicarboxylate metabolism; Butanoate metabolism; Thiamine metabolism
